Organism: Carica papaya
Source: MapMan bin assignment (PLAZA 5.0)

Genes assigned to this bin (2):
- Cpa.g.sc44.120
- Cpa.g.sc44.121

MapMan bin: Amino acid metabolism > biosynthesis > aspartate family > aspartate-derived amino acids > methionine > salvage pathway > acireductone dioxygenase (ARD)
Identifier: 4.1.2.2.6.4.5
Parent bin: Amino acid metabolism > biosynthesis > aspartate family > aspartate-derived amino acids > methionine > salvage pathway
